CTP biosynthesis via salvage pathway in Loigolactobacillus coryniformis subsp. torquens DSM 20004 = KCTC 3535

Class: Pyrimidine metabolism. Proteins placed by automatic annotation (unreviewed entries).

Sub-pathway: CTP from cytidine
Step 1 of 3: uridine/cytidine kinase (EC 2.7.1.48). Genes: udk (LC20004_08900, A0A2D1KPF1)
  cytidine + ATP = CMP + ADP + H(+) [RHEA:24674]
  uridine + ATP = UMP + ADP + H(+) [RHEA:16825]
